EMBL GEMs Pedobacter nyackensis DSM 19625: Anaplerotic Reactions
Organism: Pedobacter nyackensis DSM 19625
5 reactions and 7 genes.
The model file names no subsystems; reactions are grouped by the subsystem or pathway that their identifiers have in BiGG, VMH, KEGG or MetaCyc, so a group may be only a fragment of its pathway.

reaction | equation | compartment | EC | gene rule | PMID
Malic enzyme (NADP) | L-Malate + NADP+ -> CO2 + NADPH + Pyruvate | cytosol | 1.1.1.40 | WP_084288907.1 | -
Inorganic diphosphatase | H2O + Diphosphate -> H+ + 2 Phosphate | cytosol | 3.6.1.1 | WP_084286767.1 or WP_084289439.1 or WP_084290104.1 or WP_084291649.1 | -
Inorganic triphosphatase | H2O + Inorganic triphosphate -> H+ + Phosphate + Diphosphate | cytosol | 3.6.1.25 | WP_084289439.1 or WP_084290104.1 or WP_084291649.1 | -
Phosphoenolpyruvate carboxylase | CO2 + H2O + Phosphoenolpyruvate -> H+ + Oxaloacetate + Phosphate | cytosol | 4.1.1.31 | WP_084288662.1 | -
Phosphoenolpyruvate carboxykinase | ATP + Oxaloacetate -> ADP + CO2 + Phosphoenolpyruvate | cytosol | 4.1.1.49 | WP_084290784.1 | -

Genes: WP_084288907.1, WP_084286767.1, WP_084289439.1, WP_084290104.1, WP_084291649.1, WP_084288662.1, WP_084290784.1